Organism: Sinocyclocheilus anshuiensis. Proteins placed by automatic annotation (unreviewed entries).

Member: dihydropyrimidine dehydrogenase (NADP(+)) (EC 1.3.1.2). Genes: ENSSANG00000015907.1 (A0A671MD54), LOC107677757 (A0A671MNA7), dpyda.1 (A0A671P817)
  5,6-dihydrouracil + NADP(+) = uracil + NADPH + H(+) [RHEA:18093]
  5,6-dihydrothymine + NADP(+) = thymine + NADPH + H(+) [RHEA:58284]
Member: dihydropyrimidine dehydrogenase (NADP(+)) (EC 1.3.1.2). Genes: LOC107677757 (A0A671MN91), dpyda.1 (A0A671P7E3), dpyd (A0A671S358)
  5,6-dihydrothymine + NADP(+) = thymine + NADPH + H(+) [RHEA:58284]
  5,6-dihydrouracil + NADP(+) = uracil + NADPH + H(+) [RHEA:18093]

Pathway: beta-alanine biosynthesis (amino-acid biosynthesis) in Sinocyclocheilus anshuiensis.
